Protein lipoylation via endogenous pathway in Christiangramia aestuarii

Class: Protein modification. Proteins placed by automatic annotation (unreviewed entries).

Sub-pathway: protein N(6)-(lipoyl)lysine from octanoyl-[acyl-carrier-protein]
Step 1 of 2: lipoyl(octanoyl) transferase (EC 2.3.1.181). Genes: lipB (FLP08_10430, A0A7K1LQV0)
  octanoyl-[ACP] + L-lysyl-[protein] = N(6)-octanoyl-L-lysyl-[protein] + holo-[ACP] + H(+) [RHEA:17665]
Step 2 of 2: lipoyl synthase (EC 2.8.1.8). Genes: lipA (FLP08_03065, A0A7M3SY62)
  [[Fe-S] cluster scaffold protein carrying a second [4Fe-4S](2+) cluster] + N(6)-octanoyl-L-lysyl-[protein] + 2 oxidized [2Fe-2S]-[ferredoxin] + 2 S-adenosyl-L-methionine + 4 H(+) = [[Fe-S] cluster scaffold protein] + N(6)-[(R)-dihydrolipoyl]-L-lysyl-[protein] + 4 Fe(3+) + 2 hydrogen sulfide + 2 5'-deoxyadenosine + 2 L-methionine + 2 reduced [2Fe-2S]-[ferredoxin] [RHEA:16585]
